A KEGG organism pathway
Organism: Raineyella fluvialis (Prokaryotes > Bacteria > Actinomycetota > Raineyella)
Projected from a reference pathway through KEGG orthologs, so not all of it need apply to this organism.

[Reactions]
* L-Glutamate => gamma-L-Glutamyl-L-cysteine. ATP + L-Glutamate + L-Cysteine <=> ADP + Orthophosphate + gamma-L-Glutamyl-L-cysteine (R00894, EC 6.3.2.2). Catalysed by glutamate---cysteine ligase / carboxylate-amine ligase: Rai3103_07330.
* 5-Oxoproline => L-Glutamate. ATP + 5-Oxoproline + 2 H2O <=> ADP + Orthophosphate + L-Glutamate (R00251, EC 3.5.2.9). Catalysed by 5-oxoprolinase (ATP-hydrolysing): Rai3103_01975; 5-oxoprolinase (ATP-hydrolysing) subunit A: Rai3103_01070.
* Cys-Gly => Glycine + L-Cysteine. Cys-Gly + H2O <=> L-Cysteine + Glycine (R00899, EC 3.4.11.1, 3.4.11.2). Catalysed by leucyl aminopeptidase: Rai3103_11510; aminopeptidase N: pepN (Rai3103_09345), pepN (Rai3103_00215).
* R-S-Cysteinylglycine => S-Substituted L-cysteine + Glycine. R-S-Cysteinylglycine + H2O <=> S-Substituted L-cysteine + Glycine (R04951, EC 3.4.11.1, 3.4.11.2). Catalysed by leucyl aminopeptidase: Rai3103_11510; aminopeptidase N: pepN.
* NADP+ => NADPH. 6-Phospho-D-gluconate + NADP+ <=> D-Ribulose 5-phosphate + CO2 + NADPH + H+ (R01528, EC 1.1.1.44). Catalysed by 6-phosphogluconate dehydrogenase: gndA (Rai3103_12905), gnd (Rai3103_07270).
* NADP+ => NADPH. beta-D-Glucose 6-phosphate + NADP+ <=> D-Glucono-1,5-lactone 6-phosphate + NADPH + H+ (R02736, EC 1.1.1.363, 1.1.1.49). Catalysed by glucose-6-phosphate 1-dehydrogenase: Rai3103_11970.

This pathway is Glutathione metabolism - Raineyella fluvialis.
KEGG pathway rain00480
Class: Metabolism > Metabolism of other amino acids
